Organism: Sphingomonas oligophenolica. Proteins placed by automatic annotation (unreviewed entries).

Member: anhydro-N-acetylmuramic acid kinase (EC 2.7.1.170). Genes: anmK (EAH84_07970, A0A502CIQ1)
  1,6-anhydro-N-acetyl-beta-muramate + ATP + H2O = N-acetyl-D-muramate 6-phosphate + ADP + H(+) [RHEA:24952]

Pathway: 1,6-anhydro-N-acetylmuramate degradation (amino-sugar metabolism) in Sphingomonas oligophenolica.
